Proline biosynthesis I

Organism: Fraxinus excelsior (European ash)
Source: Plant Reactome R-FEX-1119631; GO: L-proline biosynthetic process (GO:0055129)

Inferred computationally, by protein orthology, from the curated rice pathway; names of forms and residue numbers follow that pathway's proteins.

Parent pathway: Amino acid biosynthesis

Steps:

Reaction 1: pyrroline-5-carboxylate reductase
Inputs: 1PYR-5COOH + NAD(P)H + H+
Outputs: L-Pro + NAD(P)+
Takes place in: cytosol
Catalyst: FRAEX38873_v2_000291280, pyrroline-5-carboxylate reductase activity (EC 1.5.1.2)
Where:
  1PYR-5COOH = (S)-1-pyrroline-5-carboxylate
  NAD(P)H = any of NADH, NADPH
  L-Pro = L-proline zwitterion
  NAD(P)+ = any of NAD+, NADP+

Genes (1): FRAEX38873_v2_000291280